One subsystem of Lactobacillus silagincola strain IWT5 (Tjmoutinho/Lactobacillus), a genome-scale metabolic model of Secundilactobacillus silagincola: 3 reactions and 1 gene.
The model file names no subsystems; reactions are grouped by the subsystem or pathway that their identifiers have in BiGG, VMH, KEGG or MetaCyc, so a group may be only a fragment of its pathway.

reaction | equation | compartment | EC | gene rule | PMID
GTP 7,8-8,9-dihydrolase | H2O + GTP -> Formate + H+ + 7,8-Dihydroneopterin 3'-triphosphate | cytosol | 3.5.4.16 | 1714681_._3_._peg_._1411 | -
1,4-dihydroxy-2-naphthoate octaprenyltransferase | 1-4-Dihydroxy-2-naphthoate + Farnesylfarnesylgeraniol -> CO2 + PPi + 2-Demethylmenaquinol 8 | cytosol | 2.5.1.74 | - | -
S-adenosylmethione:2-demthylmenaquinole methyltransferase (menaquinone 8) | S-Adenosyl-L-methionine + 2-Demethylmenaquinol 8 -> S-Adenosyl-homocysteine + H+ + Menaquinol 8 | cytosol | 2.1.1.163 | - | -

Subsystem: superpathway of chorismate metabolism